Protein biosynthesis > mRNA quality control > NGD No-Go Decay > peptidyl-tRNA hydrolase (VMS1)
Hordeum vulgare, MapMan bin assignment (PLAZA 5.0)

Identifier: 17.3.3.3
Parent bin: Protein biosynthesis > mRNA quality control > NGD No-Go Decay

Genes assigned to this bin (1):
- Horvu_MOREX_2H01G576500
